Organism: Stagnimonas aquatica. Proteins placed by automatic annotation (unreviewed entries).

Other members. Genes: opgD (ED208_07465, A0A3N0VDM3), mdoH (ED208_06010, A0A3N0VGV4), ED208_06005 (A0A3N0VHI2)

Pathway: osmoregulated periplasmic glucan (OPG) biosynthesis (glycan metabolism) in Stagnimonas aquatica.
